Organism: Cucumis sativus L.
Source: MapMan bin assignment (PLAZA 5.0)

Genes assigned to this bin (1):
- CsaV3_1G014120

MapMan bin: Coenzyme metabolism > chlorophyll metabolism > chlorophyll catabolism > PAO-phyllobilin pathway > pheophorbide a oxygenase (PAO)
Identifier: 7.13.2.5.3
Parent bin: Coenzyme metabolism > chlorophyll metabolism > chlorophyll catabolism > PAO-phyllobilin pathway
